# Nutrient uptake > metal homeostasis > iron > iron storage > iron transporter (PIC)

Organism: Medicago truncatula
Source: MapMan bin assignment (PLAZA 5.0)

Genes assigned to this bin (1):
- Medtr1g107450

Identifier: 25.4.2.4.2
Parent bin: Nutrient uptake > metal homeostasis > iron > iron storage
